Sulfate assimilation in Trichuris muris

Class: Sulfur metabolism. Proteins placed by automatic annotation (unreviewed entries).

Other members. Genes: A0A5S6QZC2
